Organism: Ceratophyllum demersum
Source: MapMan bin assignment (PLAZA 5.0)

Genes assigned to this bin (1):
- CDE05G2616

MapMan bin: Lipid metabolism > lipid degradation > phospholipase activities > phospholipase D activities > phospholipase D (PLD-delta)
Identifier: 5.7.2.4.3
Parent bin: Lipid metabolism > lipid degradation > phospholipase activities > phospholipase D activities
